# SEMA3F
Organism: Gallus gallus

Receptors in cell-cell communication lists:
1. NRP1 (Neuropilin-1): listed by ConnectomeDB2025; inferred from the human pair; PMID 15802023, 9331348
2. NRP2: listed by ConnectomeDB2025; inferred from the human pair; PMID 15721238, 26156437, 9331348, 9856463
3. PLXNA1: listed by ConnectomeDB2025; inferred from the human pair; PMID 11239433, 26156437, 15721238, 25143608
4. PLXNA2: listed by ConnectomeDB2025; inferred from the human pair; PMID 11239433